A KEGG organism pathway
Organism: Sesamum indicum (sesame) (Eukaryotes > Plants > Eudicots > Sesame family)
Projected from a reference pathway through KEGG orthologs, so not all of it need apply to this organism.

## Reaction sequence 1 (genes listed for only part of it)
Step 1: Palmitoyl-CoA => 3-Dehydrosphinganine. Palmitoyl-CoA + L-Serine <=> 3-Dehydrosphinganine + CoA + CO2 (R01281, EC 2.3.1.50). Catalysed by serine palmitoyltransferase: 105158175, 105165910, LCB1 (105169252).
Step 2: 3-Dehydrosphinganine => Sphinganine. Sphinganine + NADP+ <=> 3-Dehydrosphinganine + NADPH + H+ (R02978, EC 1.1.1.102). Catalysed by 3-dehydrosphinganine reductase: 105171398, TSC10B (105171378).
Step 3: Sphinganine => Dihydroceramide. Reaction R06517. No gene is listed for this step.
Step 4: Dihydroceramide => N-Acylsphingosine. Dihydroceramide + 2 Ferrocytochrome b5 + Oxygen + 2 H+ <=> N-Acylsphingosine + 2 Ferricytochrome b5 + 2 H2O (R06519, EC 1.14.19.17). Catalysed by sphingolipid 4-desaturase/C4-monooxygenase: 105167910, 105175640.
Step 5: N-Acylsphingosine => Sphingosine. N-Acylsphingosine + H2O <=> Fatty acid + Sphingosine (R01494, EC 3.5.1.23). Catalysed by neutral ceramidase: 105164019, 105177991.

## Reaction sequence 2
Step 1: Sphingosine => Sphingosine 1-phosphate. Sphingosine + ATP <=> Sphingosine 1-phosphate + ADP (R01926, EC 2.7.1.91). Catalysed by sphingosine kinase: SPHK1 (105175465).
Step 2: Sphingosine 1-phosphate => Ethanolamine phosphate. Sphingosine 1-phosphate <=> Ethanolamine phosphate + Hexadecenal (R06516, EC 4.1.2.27). Catalysed by sphinganine-1-phosphate aldolase: DPL1 (105168441).

## Further reactions
  Dihydroceramide => Sphinganine. Dihydroceramide + H2O <=> Fatty acid + Sphinganine (R06518, EC 3.5.1.23). Catalysed by dihydroceramidase: LOC105158669 (105158669), LOC105179607 (105179607); neutral ceramidase: 105164019, 105177991.
  Sphinganine => Sphinganine 1-phosphate. ATP + Sphinganine <=> ADP + Sphinganine 1-phosphate (R02976, EC 2.7.1.91). Catalysed by sphingosine kinase: SPHK1.
  Sphinganine 1-phosphate => Ethanolamine phosphate. Sphinganine 1-phosphate <=> Ethanolamine phosphate + Hexadecanal (R02464, EC 4.1.2.27). Catalysed by sphinganine-1-phosphate aldolase: DPL1.
  Sphinganine => Phytosphingosine. Sphinganine + 2 Ferrocytochrome b5 + Oxygen + 2 H+ <=> Phytosphingosine + 2 Ferricytochrome b5 + H2O (R06525, EC 1.14.18.5). Catalysed by sphinganine C4-monooxygenase: 105156541, 105158913, 105159960.
  Phytoceramide => Phytosphingosine. Phytoceramide + H2O <=> Fatty acid + Phytosphingosine (R06528, EC 3.5.1.23). Catalysed by neutral ceramidase: 105164019, 105177991.
  Dihydroceramide => Phytoceramide. Dihydroceramide + 2 Ferrocytochrome b5 + Oxygen + 2 H+ <=> Phytoceramide + 2 Ferricytochrome b5 + H2O (R06526, EC 1.14.18.5). Catalysed by sphinganine C4-monooxygenase: 105156541, 105158913, 105159960.
  N-Acylsphingosine => Ceramide 1-phosphate. ATP + N-Acylsphingosine <=> ADP + Ceramide 1-phosphate (R01495, EC 2.7.1.138). Catalysed by ceramide kinase: ACD5 (105160643).
  Digalactosylceramide => Galactosylceramide. Digalactosylceramide + H2O <=> Galactosylceramide + D-Galactose (R04019, EC 3.2.1.22). Catalysed by alpha-galactosidase: LOC105156146 (105156146), LOC105160803 (105160803), LOC105160805 (105160805), LOC105157383 (105157383), LOC105160175 (105160175), LOC105166991 (105166991).
  Glucosylceramide => N-Acylsphingosine. Glucosylceramide + H2O <=> D-Glucose + N-Acylsphingosine (R01498, EC 3.2.1.45). Catalysed by non-lysosomal glucosylceramidase: 105158648, 105159566, 105169069.
  Lactosylceramide => Glucosylceramide. Lactosylceramide + H2O <=> Glucosylceramide + D-Galactose (R03355, EC 3.2.1.23). Catalysed by beta-galactosidase: 105169806; beta-galactosidase: BGAL17 (105157758).
  Gangliotriaosylceramide-II3 sulfate => Lactosylceramide sulfate. Gangliotriaosylceramide-II3 sulfate + H2O <=> Lactosylceramide sulfate + N-Acetyl-D-galactosamine (R12963, EC 3.2.1.52). Catalysed by hexosaminidase: HEXO1 (105161032), HEXO3 (105161181), HEXO2 (105168405).
  Globoside => alpha-D-Galactosyl-(1->4)-beta-D-galactosyl-(1->4)-beta-D-glucosyl-(1<->1)-ceramide. alpha-D-Galactosyl-(1->4)-beta-D-galactosyl-(1->4)-beta-D-glucosyl-(1<->1)-ceramide + N-Acetyl-D-galactosamine <=> Globoside + H2O (R04184, EC 3.2.1.52). Catalysed by hexosaminidase: HEXO1, HEXO3, HEXO2.
  alpha-D-Galactosyl-(1->4)-beta-D-galactosyl-(1->4)-beta-D-glucosyl-(1<->1)-ceramide => Lactosylceramide. alpha-D-Galactosyl-(1->4)-beta-D-galactosyl-(1->4)-beta-D-glucosyl-(1<->1)-ceramide + H2O <=> D-Galactose + Lactosylceramide (R03618, EC 3.2.1.22). Catalysed by alpha-galactosidase: LOC105156146, LOC105160803, LOC105160805, LOC105157383, LOC105160175, LOC105166991.
  D-Galactosyl-N-acetyl-D-galactosaminyl-(N-acetylneuraminyl)-D-galactosyl-D-glucosylceramide => N-Acetyl-D-galactosaminyl-(N-acetylneuraminyl)-D-galactosyl-D-glucosylceramide. D-Galactosyl-N-acetyl-D-galactosaminyl-(N-acetylneuraminyl)-D-galactosyl-D-glucosylceramide + H2O <=> N-Acetyl-D-galactosaminyl-(N-acetylneuraminyl)-D-galactosyl-D-glucosylceramide + D-Galactose (R04633, EC 3.2.1.23). Catalysed by beta-galactosidase: BGAL17.
  N-Acetyl-D-galactosaminyl-(N-acetylneuraminyl)-D-galactosyl-D-glucosylceramide => GM3. N-Acetyl-D-galactosaminyl-(N-acetylneuraminyl)-D-galactosyl-D-glucosylceramide + H2O <=> GM3 + N-Acetyl-D-galactosamine (R04586, EC 3.2.1.52). Catalysed by hexosaminidase: HEXO1, HEXO3, HEXO2.
  GA1 => GA2. GA1 + H2O <=> GA2 + D-Galactose (R05112, EC 3.2.1.23). Catalysed by beta-galactosidase: BGAL17.
  GA2 => Lactosylceramide. GA2 + H2O <=> Lactosylceramide + N-Acetyl-D-galactosamine (R03492, EC 3.2.1.52). Catalysed by hexosaminidase: HEXO1, HEXO3, HEXO2.
  D-Glucosylsphingosine => Sphingosine. D-Glucosylsphingosine + H2O <=> D-Glucose + Sphingosine (R13178, EC 3.2.1.45). Catalysed by non-lysosomal glucosylceramidase: 105158648, 105159566, 105169069.

## Other genes on the map
  105174643: prosaposin isoform X1 [K12382]

This pathway is Sphingolipid metabolism - Sesamum indicum (sesame).
KEGG pathway sind00600
Class: Metabolism > Lipid metabolism

## Modules complete in this genome
  Sphingosine biosynthesis (M00099)
  Sphingosine degradation (M00100)
  Ceramide biosynthesis (M00094)
